# Gstk1
Organism: Rattus norvegicus (translated from human by orthology)
Evidence: text mining, prediction, high-throughput screens or automatic expansion of pathway diagrams; not curated as such by hand
Identifier: P24473
Protein name: Glutathione S-transferase kappa 1

Text-mined or predicted regulation:
Fos (Protein c-Fos) induces transcription of Gstk1 [ExTRI, PAZAR, DoRothEA confidence D; PMID 2112105, 8617242]
Nfe2l2 (Nuclear factor erythroid 2-related factor 2) induces transcription of Gstk1 [ExTRI; PMID 17077087, 22521774]
Tp53 (Cellular tumor antigen p53) induces transcription of Gstk1 [ExTRI; PMID 15790310, 17077087]
Cux1 induces transcription of Gstk1 [ExTRI; PMID 9130595]
Esr1 induces transcription of Gstk1 [ExTRI; PMID 1587835]
Jun (Transcription factor Jun) induces transcription of Gstk1 [ExTRI; PMID 2112105]
Jund (Transcription factor JunD) induces transcription of Gstk1 [ExTRI; PMID 8617242]
Maf induces transcription of Gstk1 [ExTRI; PMID 12149651]
Nr1h4 induces transcription of Gstk1 [ExTRI; PMID 24321096]
Sp1 (Transcription factor Sp1) induces transcription of Gstk1 [ExTRI; PMID 15790310]
Sp3 induces transcription of Gstk1 [ExTRI; PMID 15790310]
Transcription factors without a cited paper, each regulates transcription of Gstk1: A0A8I5ZMQ8, A6IHU9, Egr1, Ets1, Foxa1, Gata3, Hnf4a, Prdm14, Spi1, Tfap2c [PAZAR, DoRothEA confidence D]; Cdx2, Nr1h2, Stat5b [ReMap, DoRothEA confidence D]